Pathway: Other types of O-glycan biosynthesis - Arthrobacter caoxuetaonis
KEGG pathway acao00514
Organism: Arthrobacter caoxuetaonis (Prokaryotes > Bacteria > Actinomycetota > Arthrobacter)
Projected from a reference pathway through KEGG orthologs, so not all of it need apply to this organism.
Class: Metabolism > Glycan biosynthesis and metabolism

Reactions
  Dolichyl phosphate D-mannose + [Protein]-L-serine <=> Dolichyl phosphate + G13027 (R07620, EC 2.4.1.109). Catalysed by dolichyl-phosphate-mannose-protein mannosyltransferase: NF551_04815.
